RNA processing > organelle machinery > RNA modification > C-to-U RNA editing > PPR-type RNA editing factor activities > RNA editing factor (POCO)
Arabidopsis thaliana, MapMan bin assignment (MapMan store resource 532)

Identifier: 16.6.2.2.4.20
Parent bin: RNA processing > organelle machinery > RNA modification > C-to-U RNA editing > PPR-type RNA editing factor activities

Genes assigned to this bin (3):
- AT1G15480 (Tetratricopeptide repeat (TPR)-like superfamily protein)
- AT3G15590 (Tetratricopeptide repeat (TPR)-like superfamily protein)
- PPR596 (PENTATRICOPEPTIDE REPEAT 596)
